Organism: Homo sapiens

Predicted complexes listed under this subunit:
1. [this subunit], SLC16A11 [hu.MAP2]
2. [this subunit], KIAA0825, SLC16A11 [hu.MAP3]

Subunit: EMB